KBase model GCF_001708485.1: Lysine degradation
Organism: Pseudomonas lurida
9 reactions and 14 genes.
The model file names no subsystems; reactions are grouped by the subsystem or pathway that their identifiers have in BiGG, VMH, KEGG or MetaCyc, so a group may be only a fragment of its pathway.

- L-Lysine + H+ => CO2 + Cadaverine in the cytosol. L-lysine carboxy-lyase (cadaverine-forming) (EC 4.1.1.18), encoded by A7318_RS11275. KEGG R00462.
- H2O + NAD + 5-Oxopentanoate => NADH + 2 H+ + Glutarate in the cytosol. glutarate-semialdehyde:NAD+ oxidoreductase (EC 1.2.1.20), encoded by A7318_RS00150. KEGG R02401.
- 2-Oxo-6-aminocaproate => H2O + H+ + delta1-Piperideine-2-carboxylate in the cytosol. 6-Amino-2-oxohexanoate cyclation, no gene assigned. KEGG R04175.
- NADP + L-Pipecolate <=> NADPH + 2 H+ + delta1-Piperideine-2-carboxylate in the cytosol. L-Pipecolate:NADP+ 2-oxidoreductase (EC 1.5.1.1, 1.5.1.21), encoded by A7318_RS11005. KEGG R02203.
- NAD + L-Pipecolate <=> NADH + 2 H+ + delta1-Piperideine-2-carboxylate in the cytosol. L-Pipecolate:NAD+ 2-oxidoreductase (EC 1.5.1.1, 1.5.1.21), encoded by A7318_RS11005. KEGG R02201.
- O2 + L-Pipecolate => H2O2 + H+ + delta1-Piperideine-6-L-carboxylate in the cytosol. L-Pipecolate:oxygen 1,6-oxidoreductase (EC 1.5.3.7), encoded by A7318_RS02290. KEGG R02204.
- NADH + H+ + Crotonyl-CoA => NAD + Butyryl-CoA in the cytosol. Butanoyl-CoA:(acceptor) 2,3-oxidoreductase (EC 1.3.1.44, 1.3.8.1), encoded by A7318_RS03575 and A7318_RS15200 and A7318_RS13330 and A7318_RS08300 and A7318_RS13320 and A7318_RS19590 and A7318_RS09780 and A7318_RS14575. KEGG R01171.
- O2 + L-Lysine => H2O + CO2 + 5-Aminopentanamide in the cytosol. L-Lysine:oxygen 2-oxidoreductase (decarboxylating) (EC 1.13.12.2), encoded by A7318_RS24760. KEGG R00449.
- H2O + 5-Aminopentanamide => NH3 + 5-Aminopentanoate in the cytosol. 5-Aminopentanamide amidohydrolase (EC 3.5.1.30), encoded by A7318_RS24765. KEGG R02273.

Genes: A7318_RS11275, A7318_RS00150, A7318_RS11005, A7318_RS02290, A7318_RS03575, A7318_RS15200, A7318_RS13330, A7318_RS08300, A7318_RS13320, A7318_RS19590, A7318_RS09780, A7318_RS14575, A7318_RS24760, A7318_RS24765